A KEGG organism pathway
Organism: Plasmodium gaboni (Eukaryotes > Protists > Alveolates > Apicomplexans)
The steps and any description are KEGG's general ones. This genome's genes are matched to them by orthology.
Only part of this genome's gene assignments is listed here.

## Genes
* PGSY75_1439400: putative ubiquinol-cytochrome c reductase iron-sulfur subunit [K00411; EC 7.1.1.8]
* PGSY75_0906500: arginase [K01476; EC 3.5.3.1]
* PGSY75_1113900: mitogen-activated protein kinase 2 [K04371; EC 2.7.11.24]
* PGSY75_0719500: conserved membrane protein, unknown function [K26935]

The pathway described above: Efferocytosis - Plasmodium gaboni
KEGG pathway pgab04148
Class: Cellular Processes > Transport and catabolism
